Spermidine biosynthesis in Leptospira tipperaryensis

Class: Amine and polyamine biosynthesis. Proteins placed by automatic annotation (unreviewed entries).

Sub-pathway: spermidine from putrescine
Step 1 of 1: spermidine synthase (EC 2.5.1.16). Genes: speE (A0128_17115, A0A1D7V0Q8), speE (A0128_21500, A0A1D7V435)
  S-adenosyl 3-(methylsulfanyl)propylamine + putrescine = S-methyl-5'-thioadenosine + spermidine + H(+) [RHEA:12721]
